# Toluene degradation - Streptomyces broussonetiae
KEGG pathway sbro00623
Organism: Streptomyces broussonetiae (Prokaryotes > Bacteria > Actinomycetota > Streptomyces)
The steps and any description are KEGG's general ones. This genome's genes are matched to them by orthology.
Only part of this genome's gene assignments is listed here.
Class: Metabolism > Xenobiotics biodegradation and metabolism

Reactions
* Benzaldehyde => Benzoate. Benzaldehyde + NAD+ + H2O <=> Benzoate + NADH + H+ (R01419, EC 1.2.1.28). Catalysed by benzaldehyde dehydrogenase (NAD): GQF42_04390.
* 3-Hydroxybenzaldehyde => 3-Hydroxybenzoate. 3-Hydroxybenzaldehyde + NAD+ + H2O <=> 3-Hydroxybenzoate + NADH + H+ (R07667, EC 1.2.1.28). Catalysed by benzaldehyde dehydrogenase (NAD): GQF42_04390.
* 4-Hydroxybenzaldehyde => 4-Hydroxybenzoate. 4-Hydroxybenzaldehyde + NAD+ + H2O <=> 4-Hydroxybenzoate + NADH + H+ (R01293, EC 1.2.1.28). Catalysed by benzaldehyde dehydrogenase (NAD): GQF42_04390.
* 2-Chloro-5-methylmaleylacetate => 5-Methylmaleylacetate. 2-Chloro-5-methylmaleylacetate + NADH + H+ <=> 5-Methylmaleylacetate + NAD+ + Hydrochloric acid (R09223, EC 1.3.1.32). Catalysed by maleylacetate reductase: GQF42_40805.
* 5-Methylmaleylacetate => 2-Methyl-3-oxoadipate. 5-Methylmaleylacetate + NADH + H+ <=> 2-Methyl-3-oxoadipate + NAD+ (R09224, EC 1.3.1.32). Catalysed by maleylacetate reductase: GQF42_40805.
